Organism: Saccharomonospora viridis DSM 43017, genome GCF_000023865.1 (Actinomycetota); 4 of 8 orthologous groups of one pathway present.

- PdxB, 4-phosphoerythronate dehydrogenase (COG1052; EC 1.1.1.290): SVIR_RS06330 (WP_015785659.1, 321 aa)
  4-phospho-D-erythronate + NAD(+) = (R)-3-hydroxy-2-oxo-4-phosphooxybutanoate + NADH + H(+)
- dxs, Deoxyxylulose-5-phosphate synthase (COG1154; EC 2.2.1.7): SVIR_RS11790 (WP_015786723.1, 645 aa)
  D-glyceraldehyde 3-phosphate + pyruvate + H(+) = 1-deoxy-D-xylulose 5-phosphate + CO2
- pdxH, Pyridoxine/pyridoxamine 5'-phosphate oxidase (COG0259; EC 1.4.3.5): SVIR_RS16550 (WP_015787655.1, 222 aa)
  (1) pyridoxamine 5'-phosphate + O2 + H2O = pyridoxal 5'-phosphate + H2O2 + NH4(+). (2) pyridoxine 5'-phosphate + O2 = pyridoxal 5'-phosphate + H2O2
- SNZ1, Pyridoxal 5'-phosphate synthase subunit PdxS (COG0214; EC 4.3.3.6): SVIR_RS07295 (WP_015785850.1, 304 aa)
  aldehydo-D-ribose 5-phosphate + D-glyceraldehyde 3-phosphate + L-glutamine = pyridoxal 5'-phosphate + L-glutamate + phosphate + 3 H2O + H(+)
Not found in this genome: pdxA (COG1995), pdxJ (COG0854), pdxK (COG2240), SNZ2 (COG0311)

Pathway or system: Pyridoxal phosphate biosynthesis.
